Receptor: ENSECAG00000024926
Organism: Equus caballus

Ligands in cell-cell communication lists:
1. LGALS3BP: listed by ConnectomeDB2025; inferred from the human pair; PMID 25320078